Pathway: Arabinogalactan biosynthesis - Mycobacterium - Janibacter terrae
KEGG pathway jtr00572
Organism: Janibacter terrae (Prokaryotes > Bacteria > Actinomycetota > Janibacter)
The steps and any description are KEGG's general ones. This genome's genes are matched to them by orthology.
Only part of this genome's gene assignments is listed here.
Class: Metabolism > Glycan biosynthesis and metabolism

Reactions
Decaprenol phosphate + UDP-N-acetyl-D-glucosamine => GlcNAc-pyrophosphoryldecaprenol. UDP-N-acetyl-D-glucosamine + Decaprenol phosphate <=> UMP + GlcNAc-pyrophosphoryldecaprenol (R12075, EC 2.7.8.35). Catalysed by UDP-GlcNAc:undecaprenyl-phosphate/decaprenyl-phosphate GlcNAc-1-phosphate transferase: V3C34_07210.

Other genes on the map
V3C34_11585: alpha-(1->3)-arabinofuranosyltransferase family protein [K16648; EC 2.4.2.-]
